Pathway: Pinene, camphor and geraniol degradation - Flavobacterium branchiophilum
KEGG pathway fbr00907
Organism: Flavobacterium branchiophilum (Prokaryotes > Bacteria > Bacteroidota > Flavobacterium)
Projected from a reference pathway through KEGG orthologs, so not all of it need apply to this organism.
Only part of this genome's gene assignments is listed here.
Class: Metabolism > Metabolism of terpenoids and polyketides

Reactions
* 3-Hydroxy-3-(4-methylpent-3-en-1-yl)glutaryl-CoA => 7-Methyl-3-oxo-6-octenoyl-CoA. 3-Hydroxy-3-(4-methylpent-3-en-1-yl)glutaryl-CoA <=> 7-Methyl-3-oxo-6-octenoyl-CoA + Acetate (R08090, EC 4.1.3.4). Catalysed by hydroxymethylglutaryl-CoA lyase: mvaB (FBFL15_1641).
* 7-Methyl-3-oxo-6-octenoyl-CoA => 5-Methylhex-4-enoyl-CoA. 7-Methyl-3-oxo-6-octenoyl-CoA + CoA <=> 5-Methylhex-4-enoyl-CoA + Acetyl-CoA (R08091, EC 2.3.1.16). Catalysed by acetyl-CoA acyltransferase: FBFL15_1225.
* 5-Methyl-3-oxo-4-hexenoyl-CoA => 3-Methylcrotonyl-CoA. 5-Methyl-3-oxo-4-hexenoyl-CoA + CoA <=> 3-Methylcrotonyl-CoA + Acetyl-CoA (R08095, EC 2.3.1.16). Catalysed by acetyl-CoA acyltransferase: FBFL15_1225.
